CDP-diacylglycerol biosynthesis in Ptilonorhynchus violaceus

Class: Phospholipid metabolism. Proteins placed by automatic annotation (unreviewed entries).

Sub-pathway: CDP-diacylglycerol from sn-glycerol 3-phosphate
Step 3 of 3: phosphatidate cytidylyltransferase (EC 2.7.7.41). Genes: Cds2 (PTIVIO_R14722, A0A7K6CAZ9)
  a 1,2-diacyl-sn-glycero-3-phosphate + CTP + H(+) = a CDP-1,2-diacyl-sn-glycerol + diphosphate [RHEA:16229]
  1-octadecanoyl-2-(9Z,12Z-octadecadienoyl)-sn-glycero-3-phosphate + CTP + H(+) = 1-octadecanoyl-2-(9Z,12Z-octadecadienoyl)-sn-glycero-3-cytidine-5'-diphosphate + diphosphate [RHEA:45660]
  1,2-di-(5Z,8Z,11Z,14Z)-eicosatetraenoyl-sn-glycero-3-phosphate + CTP + H(+) = 1,2-di-(5Z,8Z,11Z,14Z-eicosatetraenoyl)-sn-glycero-3-cytidine-5'-diphosphate + diphosphate [RHEA:45656]
  1,2-di-(9Z,12Z-octadecadienoyl)-sn-glycero-3-phosphate + CTP + H(+) = 1,2-di-(9Z,12Z-octadecadienoyl)-sn-glycero-3-cytidine-5'-diphosphate + diphosphate [RHEA:45672]
  1-octadecanoyl-2-(9Z-octadecenoyl)-sn-glycero-3-phosphate + CTP + H(+) = 1-octadecanoyl-2-(9Z-octadecenoyl)-sn-glycero-3-cytidine-5'-diphosphate + diphosphate [RHEA:45664]
  1-octadecanoyl-2-(5Z,8Z,11Z,14Z-eicosatetraenoyl)-sn-glycero-3-phosphate + CTP + H(+) = 1-octadecanoyl-2-(5Z,8Z,11Z,14Z-eicosatetraenoyl)-sn-glycero-3-cytidine-5'-diphosphate + diphosphate [RHEA:45648]
  1,2-di-(9Z-octadecenoyl)-sn-glycero-3-phosphate + CTP + H(+) = 1,2-di-(9Z-octadecenoyl)-sn-glycero-3-cytidine-5'-diphosphate + diphosphate [RHEA:45676]
  1-octadecanoyl-2-(4Z,7Z,10Z,13Z,16Z,19Z-docosahexaenoyl)-sn-glycero-3-phosphate + CTP + H(+) = 1-octadecanoyl-2-(4Z,7Z,10Z,13Z,16Z,19Z-docosahexaenoyl)-sn-glycero-3-cytidine-5'-diphosphate + diphosphate [RHEA:45668]
  1-hexadecanoyl-2-(5Z,8Z,11Z,14Z-eicosatetraenoyl)-sn-glycero-3-phosphate + CTP + H(+) = 1-hexadecanoyl-2-(5Z,8Z,11Z,14Z-eicosatetraenoyl)-sn-glycero-3-cytidine-5'-diphosphate + diphosphate [RHEA:45652]
Step 3 of 3: phosphatidate cytidylyltransferase (EC 2.7.7.41). Genes: Cds1 (PTIVIO_R00892, A0A7K6C9N9)
  a 1,2-diacyl-sn-glycero-3-phosphate + CTP + H(+) = a CDP-1,2-diacyl-sn-glycerol + diphosphate [RHEA:16229]
  1,2-di-(9Z,12Z-octadecadienoyl)-sn-glycero-3-phosphate + CTP + H(+) = 1,2-di-(9Z,12Z-octadecadienoyl)-sn-glycero-3-cytidine-5'-diphosphate + diphosphate [RHEA:45672]
  1,2-di-(9Z-octadecenoyl)-sn-glycero-3-phosphate + CTP + H(+) = 1,2-di-(9Z-octadecenoyl)-sn-glycero-3-cytidine-5'-diphosphate + diphosphate [RHEA:45676]
  1-hexadecanoyl-2-(5Z,8Z,11Z,14Z-eicosatetraenoyl)-sn-glycero-3-phosphate + CTP + H(+) = 1-hexadecanoyl-2-(5Z,8Z,11Z,14Z-eicosatetraenoyl)-sn-glycero-3-cytidine-5'-diphosphate + diphosphate [RHEA:45652]
  1-octadecanoyl-2-(9Z-octadecenoyl)-sn-glycero-3-phosphate + CTP + H(+) = 1-octadecanoyl-2-(9Z-octadecenoyl)-sn-glycero-3-cytidine-5'-diphosphate + diphosphate [RHEA:45664]
  1-octadecanoyl-2-(4Z,7Z,10Z,13Z,16Z,19Z-docosahexaenoyl)-sn-glycero-3-phosphate + CTP + H(+) = 1-octadecanoyl-2-(4Z,7Z,10Z,13Z,16Z,19Z-docosahexaenoyl)-sn-glycero-3-cytidine-5'-diphosphate + diphosphate [RHEA:45668]
  1,2-di-(5Z,8Z,11Z,14Z)-eicosatetraenoyl-sn-glycero-3-phosphate + CTP + H(+) = 1,2-di-(5Z,8Z,11Z,14Z-eicosatetraenoyl)-sn-glycero-3-cytidine-5'-diphosphate + diphosphate [RHEA:45656]
  1-octadecanoyl-2-(5Z,8Z,11Z,14Z-eicosatetraenoyl)-sn-glycero-3-phosphate + CTP + H(+) = 1-octadecanoyl-2-(5Z,8Z,11Z,14Z-eicosatetraenoyl)-sn-glycero-3-cytidine-5'-diphosphate + diphosphate [RHEA:45648]
  1-octadecanoyl-2-(9Z,12Z-octadecadienoyl)-sn-glycero-3-phosphate + CTP + H(+) = 1-octadecanoyl-2-(9Z,12Z-octadecadienoyl)-sn-glycero-3-cytidine-5'-diphosphate + diphosphate [RHEA:45660]

Not placed at a step:
Other members. Genes: Tamm41 (PTIVIO_R05411, A0A7K6C3C1)
